Histidine metabolism in Mixta mediterraneensis
Subsystem of 2758443.3 (emmamglass/ProbioticsAndWomensHealth), a genome-scale metabolic model of Mixta mediterraneensis. It holds 15 reactions and 20 genes.
The model file names no subsystems; reactions are grouped by the subsystem or pathway that their identifiers have in BiGG, VMH, KEGG or MetaCyc, so a group may be only a fragment of its pathway.
Identifiers like ebi:EbC_29090 are KEGG genes, often of other species, which seem to stand in for this genome's matching genes.

reaction | equation | compartment | EC | gene rule | PMID
Phosphoribosyladenosine Triphosphate:Pyrophosphate Phosphoribosyltransferase | ATP + PRPP → Phosphoribosyl-ATP + PPi + H+ | cytosol | 2.4.2.17 | ebi:EbC_29090 | -
Phosphoribosyl-Atp Pyrophosphatase | H2O + Phosphoribosyl-ATP → Phosphoribosyl-AMP + PPi + 2 H+ | cytosol | 3.6.1.31 | pam:PANA_2475 or vff:VITFI_CDS0187 | -
1-(5-phospho-D-ribosyl)-AMP 1,6-hydrolase | H2O + Phosphoribosyl-AMP ⇌ phosphoribosylformiminoaicar-phosphate | cytosol | 3.5.4.19 | pam:PANA_2475 or vff:VITFI_CDS0187 | -
1-(5-Phosphoribosyl)-5-[(5-Phosphoribosylamino)Methylideneamino]Imidazole-4-Carboxamide Ketol-Isomerase | phosphoribosylformiminoaicar-phosphate ⇌ phosphoribulosylformimino-AICAR-phosphate | cytosol | 5.3.1.16 | pstw:DSJ_15885 | -
GLUTAMIDOTRANS-RXN | L-Glutamine + phosphoribulosylformimino-AICAR-phosphate → D-erythro-imidazol-glycerol-phosphate + AICAR + L-Glutamate + H+ | cytosol | 2.4.2.-, 4.1.3.-, 4.3.2.10 | pva:Pvag_1957 or pao:Pat9b_2566 or rsy:RSUY_05230 | -
5-Amino-2-oxopentanoate:2-oxoglutarate aminotransferase | imidazole acetol-phosphate + L-Glutamate ⇌ 2-Oxoglutarate + L-histidinol-phosphate | cytosol | 2.6.1.9 | pao:Pat9b_2564 or cku:UL82_00420 | -
HISTIDPHOS-RXN | L-histidinol-phosphate + H2O → L-Histidinol + Phosphate | cytosol | 3.1.3.15 | pxv:FXF36_08550 or pagg:AL522_16660 | -
Histidinol dehydrogenase | NAD + L-Histidinol ⇌ NADH + H+ + L-Histidinal | cytosol | 1.1.1.23 | pva:Pvag_1952 | -
Histidinal dehydrogenase | L-Histidinal + H2O + NAD ⇌ NADH + 2 H+ + L-Histidine | cytosol | 1.1.1.23 | pva:Pvag_1952 | -
L-Histidine Ammonia-Lyase (Urocanate-Forming) | L-Histidine → Urocanate + NH3 | cytosol | 4.3.1.3 | cof:FOZ74_06770 or pey:EE896_13335 | -
4,5-Dihydro-4-oxo-5-imidazolepropanoate hydro-lyase | 4-Imidazolone-5-propanoate ⇌ H2O + Urocanate | cytosol | 4.2.1.49 | pva:Pvag_0644 | -
N-Formyl-L-glutamate amidohydrolase | N-Formyl-L-glutamate + H2O ⇌ L-Glutamate + Formate | cytosol | 3.5.1.68 | pans:FCN45_06395 | -
D-erythro-1-(Imidazol-4-yl)glycerol 3-phosphate hydro-lyase | D-erythro-imidazol-glycerol-phosphate → H2O + imidazole acetol-phosphate | cytosol | 4.2.1.19 | pagg:AL522_16660 | -
4-imidazolone-5-propanoate amidohydrolase | 4-Imidazolone-5-propanoate + H2O → N-Formimino-L-glutamate | cytosol | 3.5.2.7 | kln:LH22_16035 or pstw:DSJ_09120 | -
N-Formimino-L-glutamate iminohydrolase | N-Formimino-L-glutamate + H2O ⇌ N-Formyl-L-glutamate + NH3 | cytosol | 3.5.3.13 | mno:Mnod_1040 or paq:PAGR_g2890 | -

Genes: pxv:FXF36_08550, pagg:AL522_16660, pao:Pat9b_2564, cku:UL82_00420, pva:Pvag_1957, pao:Pat9b_2566, rsy:RSUY_05230, mno:Mnod_1040, paq:PAGR_g2890, pans:FCN45_06395, ebi:EbC_29090, kln:LH22_16035, pstw:DSJ_09120, pstw:DSJ_15885, cof:FOZ74_06770, pey:EE896_13335, pva:Pvag_0644, pam:PANA_2475, vff:VITFI_CDS0187, pva:Pvag_1952